# Coenzyme metabolism > tetrahydrofolate metabolism > p-aminobenzoate biosynthesis > aminodeoxychorismate lyase

Organism: Sorghum bicolor
Source: MapMan bin assignment (PLAZA 5.0)

Genes assigned to this bin (3):
- LOC8078079 (D-amino-acid transaminase, chloroplastic)
- LOC8059092 (D-amino-acid transaminase, chloroplastic)
- LOC8066657 (D-amino-acid transaminase, chloroplastic)

Identifier: 7.5.1.2
Parent bin: Coenzyme metabolism > tetrahydrofolate metabolism > p-aminobenzoate biosynthesis
